Organism: Ipomoea triloba

Inferred computationally, by protein orthology, from the curated rice pathway; names of forms and residue numbers follow that pathway's proteins.

Steps in order:

Reaction 1: Phenylalanine ammonia-lyase
Inputs: L-Phe
Outputs: NH3 + trans-cinnamate
Takes place in: cytosol
Enzyme or catalyst: Homologues of phenylalanine ammonia-lyase (LOC_OS04G43760.1), phenylalanine ammonia-lyase activity (EC 4.3.1.24)
Where:
  L-Phe = L-phenylalanine zwitterion
  trans-cinnamate = trans-cinnamic acid
  Homologues of phenylalanine ammonia-lyase (LOC_OS04G43760.1) = any of LOC116008405, LOC116030458, LOC116028538, LOC116022516, LOC116028398, LOC116006484
Follows, from another pathway: aromatic amino acid transferase
Leads to: step 2

Reaction 2: Trans-cinnamate 4-monooxygenase
Inputs: trans-cinnamate + O2 + NADPH + H+
Outputs: H2O + NADP+ + 4-coumarate
Takes place in: cytosol
Enzyme or catalyst: Homologues of cytochrome P450 (LOC_OS05G25640.1), trans-cinnamate 4-monooxygenase activity (EC 1.14.14.91)
Where:
  4-coumarate = trans-4-coumaric acid
  Homologues of cytochrome P450 (LOC_OS05G25640.1) = any of LOC116025383, itb07g09550, LOC116016607

Participating genes (9): LOC116006484, LOC116008405, LOC116016607, LOC116022516, LOC116025383, LOC116028398, LOC116028538, LOC116030458, itb07g09550

Name of the pathway: Phenylpropanoid biosynthesis, initial reactions
Plant Reactome R-ITR-1119582; GO: coumarin biosynthetic process (GO:0009805)

Parent pathway: Secondary metabolism